Organism: Candidatus Syntropharchaeum butanivorans. Proteins placed by automatic annotation (unreviewed entries).

Member: 7-carboxy-7-deazaguanine synthase (EC 4.3.99.3). Genes: queE (SBU_001044, A0A1F2P479)
  6-carboxy-5,6,7,8-tetrahydropterin + H(+) = 7-carboxy-7-carbaguanine + NH4(+) [RHEA:27974]
Member: 7-cyano-7-deazaguanine synthase (EC 6.3.4.20). Genes: queC (SBU_001055, A0A1F2P4L6)
  7-carboxy-7-carbaguanine + NH4(+) + 2 ATP = 7-cyano-7-carbaguanine + 2 AMP + 2 diphosphate + 2 H(+) [RHEA:27982]

Pathway: 7-cyano-7-deazaguanine biosynthesis (purine metabolism) in Candidatus Syntropharchaeum butanivorans.
